Organism: Beta vulgaris subsp. vulgaris
Source: MapMan bin assignment (MapMan store resource 534)

Subgroup 1 (3):
bv7_160410_tdtd, bv4_093860_etgh, bv9_211030_encd

Subgroup 2 (5):
bv3_049840_pctd, bv3_065960_ffdt, bv3_068010_zent, bv5_107120_uzef, bv7_164970_qzgk

MapMan bin: Cell wall organisation > hemicellulose > heteromannan > biosynthesis > mannan synthase activities
Identifier: 21.2.3.1.1
Parent bin: Cell wall organisation > hemicellulose > heteromannan > biosynthesis
Child terms with annotated genes: Cell wall organisation > hemicellulose > heteromannan > biosynthesis > mannan synthase activities > mannan synthase (CSLA) (3); Cell wall organisation > hemicellulose > heteromannan > biosynthesis > mannan synthase activities > mannan synthase (CSLD) (5)
